Histidine biosynthesis in Streptomyces griseus sub griseus NBRC 13350

Genome GCF_000010605.1 (Actinomycetota); 10 of 11 orthologous groups present.

- PrsA, Phosphoribosylpyrophosphate synthetase (COG0462; EC 2.7.6.1): SGR_RS21775 (WP_003968592.1, 325 aa)
- HisG, ATP phosphoribosyltransferase (COG0040; EC 2.4.2.17): SGR_RS30445 (WP_003970411.1, 282 aa)
- HisI2, Phosphoribosyl-ATP pyrophosphohydrolase (COG0140; EC 3.6.1.31): SGR_RS30440 (WP_003970410.1, 90 aa)
- HisI1, Phosphoribosyl-AMP cyclohydrolase (COG0139; EC 3.5.4.19): SGR_RS27250 (WP_003969755.1, 125 aa)
- HisA, Phosphoribosylformimino-5-aminoimidazole carboxamide ribonucleotide (ProFAR) isomerase (COG0106; EC 5.3.1.16): SGR_RS27205 (WP_003969744.1, 241 aa)
- HisF, Imidazole glycerol-phosphate, synthase subunit (COG0107; EC 4.3.2.10): SGR_RS27215 (WP_012381324.1, 251 aa)
- HisH, Imidazole glycerol-phosphate synthase, glutamine amidotransferase subunit (COG0118; EC 4.3.2.10): SGR_RS27200 (WP_003969743.1, 214 aa)
- HisB2, Imidazole glycerol-phosphate dehydratase (COG0131; EC 4.2.1.19): SGR_RS27190 (WP_003969740.1, 198 aa)
- HIS2, Histidinol phosphatase, PHP family (COG1387; EC 3.1.3.15): SGR_RS02280 (WP_012377828.1, 334 aa)
- HisD, Histidinol dehydrogenase (COG0141; EC 1.1.1.23): SGR_RS27180 (WP_012381321.1, 440 aa)
Not found in this genome: HisB1/GmhB (COG0241)
